Phospholipid metabolism in Mangrovihabitans endophyticus

Class: Lipid metabolism. Proteins placed by automatic annotation (unreviewed entries).

Member: phosphate acyltransferase (EC 2.3.1.274). Genes: plsX (GCM10012284_51850, A0A8J3FRY8)
  a fatty acyl-[ACP] + phosphate = an acyl phosphate + holo-[ACP] [RHEA:42292]
Other members. Genes: pgsA (GCM10012284_25510, A0A8J3BY18), pgsA (GCM10012284_53940, A0A8J3FR34)
